Pyridoxal 5'-phosphate salvage in Allostigmatella aurantiaca DW4/3-1

Class: Cofactor metabolism. Proteins placed by automatic annotation (unreviewed entries).

Other members. Genes: pdxH (STAUR_1930, E3FV96), pdxY (STAUR_0064, Q09D39)
